UDP-alpha-D-glucuronate biosynthesis in Brucella daejeonensis

Class: Nucleotide-sugar biosynthesis. Proteins placed by automatic annotation (unreviewed entries).

Sub-pathway: UDP-alpha-D-glucuronate from UDP-alpha-D-glucose
Step 1 of 1: UDP-glucose 6-dehydrogenase (EC 1.1.1.22). Genes: FHS76_002521 (A0A7W9AYA0), FHS76_001053 (A0A7W9EKE4)
  UDP-alpha-D-glucose + 2 NAD(+) + H2O = UDP-alpha-D-glucuronate + 2 NADH + 3 H(+) [RHEA:23596]
